Organism: Mus musculus (translated from human by orthology)

Regulation collected from pathway and interaction resources:
- Chek1 (Serine/threonine-protein kinase Chk1) activates (majority of sources) or inhibits [this gene product] [ACSN, BioGRID, Cui2007, DIP, HINT, HPRD, HPRD-phos, IntAct, KEGG-MEDICUS, Kinexus, NCI-PID, PhosphoPoint, PhosphoSite, REACH, RLIMS-P, Reactome, SIGNOR, SPIKE, Sparser, dbPTM, iPTMnet, phosphoELM; PMID 11313986, 12478465, 12814430, 15459660, 15798197, 17102137, 17116885, 17296725, 17384638, 17568790, 17582221, 18677104, 19793801, 20126263, 9278512, 9836640, 9889122, 15705874, 9278511, 10681541, 11016625, 11390642, 11836499, 12660173, 12902976, 15225637, 16330544, 16705183, 17035231, 19330022, 28430840, 29735693, 32357935, 10557092, 11333986, 11551930, 20068231, 9543386, 10209160, 10214922, 10391675, 10567715, 10676638, 11027648, 11240139, 11741534, 11790561, 12399544, 12505356, 12742231, 14681223, 15282313, 15296723, 15736430, 16488126, 17097061, 17287122, 17634129, 18321553, 19401701, 19490919, 20068082, 20700484, 20716119, 20860841, 21035467, 21152443, 22842784, 23748345, 23874958, 23880065, 24079846, 24503238, 24505404, 24525428, 24906315, 24922656, 25512053, 26485758, 26542114, 27038604, 27252650, 27603133, 28396830, 28442587, 28961555, 29071385, 29425806, 29774099, 30400903, 31258731, 31881805, 31930279, 32393310, 32518522, 33320980, 33953335, 35017636, 9585407, 9659898, 9744884, 9810229, 9914179, 17145710, 15150265, 15629715]
- Chek2 (Serine/threonine-protein kinase Chk2) activates (majority of sources) or inhibits [this gene product] [ACSN, BioGRID, HINT, HPRD, HPRD-phos, KEGG-MEDICUS, Kinexus, NCI-PID, PhosphoNetworks, PhosphoPoint, PhosphoSite, REACH, RLIMS-P, Reactome, SIGNOR, SPIKE, Sparser, Wang, iPTMnet, phosphoELM; PMID 11313986, 12478465, 12814430, 15459660, 15810020, 17464182, 17568790, 18566216, 20126263, 9278512, 9836640, 9889122, 11053450, 10744722, 11438675, 12024051, 12402044, 12897801, 12909615, 16311512, 16481012, 16705183, 25361978, 28094252, 28430840, 10557092, 11333986, 11551930, 20068231, 9543386, 10681541, 12941695, 15150265, 15629715, 15791647, 9278511, 10097108, 10435585, 11240139, 11557032, 11583839, 11728459, 12505356, 12711320, 12835754, 15073169, 15282313, 15707569, 16488126, 17097061, 18321553, 19165865, 20599567, 20637859, 20860841, 21152443, 21924579, 22842784, 23470866, 23705030, 23788960, 23880065, 24503238, 24906315, 25914884, 26485758, 26633535, 27038604, 27252650, 27427153, 27801830, 29302370, 29425806, 29774099, 30400903, 32393310, 32518522, 33322746, 33628174]
- Cdk1 (Cyclin-dependent kinase 1) activates (majority of sources) or inhibits [this gene product] [ACSN, BioGRID, CancerCellMap, HINT, HPRD, HPRD-phos, IntAct, Kinexus, PhosphoPoint, PhosphoSite, REACH, RLIMS-P, SIGNOR, SPIKE, Sparser, Wang, iPTMnet, phosphoELM; PMID 10373560, 1075565, 11313986, 12124778, 12478465, 12814430, 15279786, 15917306, 16123593, 17303408, 17568790, 17596790, 17660363, 18073536, 18590585, 18786381, 19652693, 7575488, 8348613, 10864927, 18272572, 12036951, 17349584, 23567337, 27880917, 16964243, 18212344, 18669648, 18691976, 20068231, 8119945, 11836499, 8440392, 9141461, 9268380, 9585407, 9733650, 12742231, 12766774, 17110335, 20668692, 24710276, 32075732, 10037602, 16682204, 16697662, 19350548, 28396830, 29915393, 16189514]
- Plk1 (Serine/threonine-protein kinase PLK1) activates [this gene product] [ACSN, BioGRID, DIP, DOMINO, HINT, HPRD, HPRD-phos, IntAct, Kinexus, NCI-PID, PhosphoNetworks, PhosphoPoint, PhosphoSite, REACH, RLIMS-P, Reactome, SIGNOR, SPIKE, Sparser, Wang, iPTMnet, phosphoELM; PMID 17596790, 18931676, 19270156, 19622404, 19686080, 11202906, 17307877, 19597481, 12595692, 14532005, 19503101, 11897663, 16753148, 14968113, 10980711, 17097061, 17634129, 19607708, 20668692, 22852086, 24525428, 25506060, 27038604, 28396830, 32251461, 32393310, 32518522, 16189514]
- Plk3 activates [this gene product] [ACSN, Cui2007, HINT, HPRD, HPRD-phos, Kinexus, NCI-PID, PhosphoNetworks, PhosphoPoint, PhosphoSite, REACH, RLIMS-P, Reactome, SIGNOR, SPIKE, Sparser, Wang, dbPTM, iPTMnet, phosphoELM; PMID 17596790, 18931676, 19270156, 19622404, 19686080, 10557092, 14968113, 11333986, 11551930, 20068231, 9278512, 9543386, 10681541, 10744722, 11897663, 12941695, 15150265, 15629715, 15791647, 9278511, 9836640, 19607708, 27038604, 29171762, 16189514]
- Ccnb1 (G2/mitotic-specific cyclin-B1) acts on [this gene product] [ACSN, HPRD, RLIMS-P; PMID 10373560, 1075565, 11313986, 12124778, 12478465, 12814430, 15279786, 15917306, 16123593, 17303408, 17568790, 17596790, 17660363, 18073536, 18590585, 18786381, 19652693, 7575488, 8348613, 10864927, 1836978, 8402895, 10444066]
- Mark3 (MAP/microtubule affinity-regulating kinase 3) inhibits [this gene product] [HINT, HPRD, HPRD-phos, Kinexus, PhosphoPoint, PhosphoSite, REACH, SIGNOR, Sparser, iPTMnet, phosphoELM; PMID 15319445, 16968750, 9543386, 10557092, 11333986, 11551930, 20068231, 9278512, 12941695, 10681541, 10744722, 15150265, 15629715, 15791647, 9278511, 9836640, 10786669, 11741534, 16356754, 17097061, 27038604, 35017636]
- Brsk1 (Serine/threonine-protein kinase BRSK1) inhibits [this gene product] [HPRD, HPRD-phos, PhosphoPoint, PhosphoSite, SIGNOR, iPTMnet, phosphoELM; PMID 10557092, 11333986, 11551930, 20068231, 9278512, 9543386, 15150265, 10681541, 10744722, 12941695, 15629715, 15791647, 9278511, 9836640, 10786669, 20639859, 27246979, 7982962]
- Brsk2 (Serine/threonine-protein kinase BRSK2) acts on [this gene product] [HPRD, HPRD-phos, PhosphoPoint, PhosphoSite, Sparser, iPTMnet, phosphoELM; PMID 10557092, 11333986, 11551930, 20068231, 9278512, 9543386, 15150265, 10681541, 10744722, 12941695, 15629715, 15791647, 9278511, 9836640, 26626945]
- Mapk14 (Mitogen-activated protein kinase 14) inhibits [this gene product] [HPRD, HPRD-phos, PhosphoPoint, PhosphoSite, SIGNOR, SPIKE, iPTMnet, phosphoELM; PMID 10557092, 11333986, 11551930, 20068231, 9278512, 9543386, 10681541, 10744722, 12941695, 15150265, 15629715, 15791647, 9278511, 9836640, 16189514]
- Pkn1 (Serine/threonine-protein kinase N1) acts on [this gene product] [HPRD, HPRD-phos, PhosphoPoint, PhosphoSite, RLIMS-P, SIGNOR, Sparser, iPTMnet, phosphoELM; PMID 10557092, 11333986, 11551930, 20068231, 9278512, 9543386, 15791647, 10681541, 10744722, 12941695, 15150265, 15629715, 9278511, 9836640]
- Ccnb2 (G2/mitotic-specific cyclin-B2) activates [this gene product] [ACSN, Wang; PMID 10373560, 11313986, 12478465, 12814430, 16123593, 8348613]
- Cdk2 (Cyclin-dependent kinase 2) activates [this gene product] [HINT, HPRD, PhosphoSite, REACH, SIGNOR, Sparser, Wang, iPTMnet, phosphoELM; PMID 16191191, 23567337, 8475101, 20530684, 28396830]
- Tp53 (Cellular tumor antigen p53) inhibits [this gene product] [HPRD, SPIKE, Sparser; PMID 10853038, 16753148, 29302370, 18431400, 16713569]
- Ywhaq (14-3-3 protein theta) inhibits [this gene product] [Cui2007, HINT, HPRD, SIGNOR, Wang; PMID 27880917, 35271311, 36931259, 9543386, 20068082]
- Mapk8 inhibits [this gene product] [HPRD, Kinexus, PhosphoSite, SIGNOR, iPTMnet, phosphoELM; PMID 12742231, 20220133, 7513216, 8119945]
- Mapk9 (Mitogen-activated protein kinase 9) inhibits [this gene product] [HPRD, PhosphoNetworks, PhosphoSite, SIGNOR, iPTMnet, phosphoELM; PMID 12742231, 16964243, 8119945, 20220133]
- Ppp1ca (Serine/threonine-protein phosphatase PP1-alpha catalytic subunit) activates [this gene product] [DEPOD, Kinexus, SIGNOR, Wang; PMID 14592972, 16467385, 11897663, 9543386]
- Atr activates [this gene product] [REACH, RLIMS-P, SIGNOR, Sparser, iPTMnet; PMID 28264028, 28986085, 29922597]
- Foxm1 activates [this gene product] [SPIKE; PMID 15817462, 16955137, 20351091]
- Brca1 (Breast cancer type 1 susceptibility protein homolog) inhibits [this gene product] [REACH, SIGNOR; PMID 22743332, 23246971]
- Lck (Proto-oncogene tyrosine-protein kinase LCK) acts on [this gene product] [HPRD, PhosphoPoint, SPIKE; PMID 11389730, 16189514]
- Mapkapk2 (MAP kinase-activated protein kinase 2) inhibits [this gene product] [HPRD, Kinexus, PhosphoSite, SPIKE, iPTMnet, phosphoELM; PMID 9543386, 15629715]
- Ppp1cb (Serine/threonine-protein phosphatase PP1-beta catalytic subunit) activates [this gene product] [DEPOD, Wang; PMID 14592972, 16467385]
- Ppp1cc (Serine/threonine-protein phosphatase PP1-gamma catalytic subunit) activates [this gene product] [DEPOD, Wang; PMID 14592972, 16467385]
- Cdc14b (Dual specificity protein phosphatase CDC14B) acts on [this gene product] [DEPOD; PMID 21379580]
- Csnk2a1 (Casein kinase II subunit alpha) inhibits [this gene product] [Kinexus, PhosphoSite, SIGNOR, iPTMnet; PMID 15064744]
- Map3k7 (Mitogen-activated protein kinase kinase kinase 7) acts on [this gene product] [PhosphoSite, REACH; PMID 32518522]
- Pim1 (Serine/threonine-protein kinase pim-1) activates [this gene product] [SIGNOR; PMID 16356754]
- Syk (Tyrosine-protein kinase SYK) inhibits [this gene product] [REACH, RLIMS-P, SIGNOR, Sparser, iPTMnet; PMID 25506060]
- Signalling regulators without a cited paper, each inhibits [this gene product]: Camk2a, Camk2b, Camk2g, Prkaca, Prkacb, Prkar1a, Prkar1b, Prkar2a, Prkar2b, Prkx [Wang]
- Signalling regulators without a cited paper, each acts on [this gene product]: Mapk1, Mapk3, Prkg2 [iPTMnet]; Rps6ka1 [PhosphoSite, iPTMnet]
- Signalling regulators without a cited paper, each activates [this gene product]: Mapk12 [Wang, iPTMnet]; Spdya [Wang]
- Tp53 (Cellular tumor antigen p53) represses transcription of [this gene product] [DoRothEA-A, ExTRI, HTRI, HTRIdb, NTNU.Curated, PAZAR, RegNetwork, TRED, DoRothEA confidence A; PMID 11396965, 11972334, 15574328, 16582636, 16807237, 19861536]
- Foxm1 represses transcription of [this gene product] [ARACNe-GTEx, GEREDB, ReMap, TFe, DoRothEA confidence A; PMID 16955137, 18345025]
- Myc (Myc proto-oncogene protein) induces transcription of [this gene product] [DoRothEA-A, HTRI, HTRIdb, RegNetwork, TFactS, TRED, TRRUST, DoRothEA confidence A; PMID 12747840, 22446629]
- Tp73 (Tumor protein p73) represses transcription of [this gene product] [ARACNe-GTEx, ExTRI, HTRI, HTRIdb, NTNU.Curated, DoRothEA confidence D; PMID 11396965, 19861536]
- Cebpb (CCAAT/enhancer-binding protein beta) induces transcription of [this gene product] [ExTRI, NTNU.Curated; PMID 22722334]
- E2f4 (Transcription factor E2F4) induces transcription of [this gene product] [DoRothEA-A, ENCODE-proximal, HTRI, HTRIdb, PAZAR, ReMap, DoRothEA confidence A; PMID 11799066]
- Foxp3 (Forkhead box protein P3) regulates transcription of [this gene product] [HTRIdb; PMID 20554955]
- Mtf1 (Metal regulatory transcription factor 1) induces transcription of [this gene product] [ExTRI, NTNU.Curated; PMID 21138961]
- Nfya (Nuclear transcription factor Y subunit alpha) induces transcription of [this gene product] [ExTRI, NTNU.Curated; PMID 12741956]
- Olig2 (Oligodendrocyte transcription factor 2) induces transcription of [this gene product] [Pavlidis2021; PMID 27165742]
- Otx2 induces transcription of [this gene product] [TRRUST, DoRothEA confidence D; PMID 21047732]
- Tp63 (Tumor protein 63) induces transcription of [this gene product] [HTRI, HTRIdb, DoRothEA confidence D; PMID 19861536]
- Transcription factors without a cited paper, each induces transcription of [this gene product]: Sp1 [RegNetwork, TFactS, TRED, TRRD, DoRothEA confidence A]
- Phosphorylation at Thr66 by Cdk1 [SIGNOR; PMID 10037602, 10864927, 8119945]
- Phosphorylation at Ser77 by Plk1 [PhosphoSite]
- Phosphorylation at Thr129 by Cdk1 [SIGNOR; PMID 10864927]
- Phosphorylation at Ser192 by Cdk1 [SIGNOR; PMID 10037602, 8119945]; Mapk10 [SIGNOR; PMID 20220133]; Mapk9 [SIGNOR; PMID 20220133]
- Phosphorylation at Ser213 by Plk3 [KEA, NCI-PID, PhosphoNetworks, PhosphoSite, REACH, RLIMS-P, Reactome, SIGNOR, Sparser, dbPTM, phosphoELM; PMID 14968113, 27038604, 29171762]
- Phosphorylation at Ser220 by Plk1 [HPRD, KEA, NCI-PID, PhosphoNetworks, PhosphoSite, REACH, RLIMS-P, Reactome, SIGNOR, Sparser, phosphoELM; PMID 11897663, 14968113, 10980711, 17097061, 17634129, 19607708, 20668692, 22852086, 24525428, 27038604, 28396830, 32251461, 32393310, 32518522]; Plk3 [HPRD, KEA, PhosphoNetworks, PhosphoSite, SIGNOR, dbPTM, phosphoELM; PMID 11897663, 14968113]; Ppp1ca [KEA; PMID 11897663]
- Binding partners, no direction known: Egfr [HINT, Lit-BM-17; PMID 24658140, 25402006]; Pcna [HPRD, Lit-BM-17, SPIKE; PMID 11896603, 16189514]; Pin1 [HINT, HPRD, InnateDB, Lit-BM-17, SPIKE; PMID 10037602, 9499405, 9482729, 16713569]; Pin1rt1 [HINT, HPRD, InnateDB, Lit-BM-17, SPIKE; PMID 10037602, 9499405, 9482729, 16713569]; Ppp2r5d [HINT, SPIKE; PMID 17110335, 18056802, 17145710]; Ywhab [BioGRID, HINT, HPRD, IntAct, LMPID, Lit-BM-17, Wang; PMID 11313932, 15073169, 20564478, 15284440, 19470455, 24255178, 27880917, 28330616, 33961781, 35271311, 36931259, 12937170, 9278512, 10681541, 15791647, 16205633]; Ywhae [BioGRID, HINT, IntAct, Wang; PMID 10330186, 19331823, 27880917, 35271311, 36931259]; Ywhag [HINT, Wang; PMID 27880917, 28330616, 33961781, 35271311, 36931259]; Ywhah [HINT, HPRD, Wang; PMID 27880917, 28330616, 33961781, 35271311, 36931259, 10330186, 9278512]; Ywhaz [HINT, HPRD, IntAct, SPIKE, Wang; PMID 15161933, 27880917, 29039919, 35271311, 10864927]

Target: Cdc25c
Identifier: P48967
Protein name: M-phase inducer phosphatase 3